# Polyamine metabolism > polyamine degradation > FAD-dependent polyamine oxidase activities

Organism: Lotus japonicus
Source: MapMan bin assignment (PLAZA 5.0)

Polyamine metabolism > polyamine degradation > FAD-dependent polyamine oxidase activities > cytosolic polyamine oxidase (PAO1) (1):
Lj3g0002070

Polyamine metabolism > polyamine degradation > FAD-dependent polyamine oxidase activities > peroxisomal polyamine oxidase (PAO2/3/4) (3):
Lj6g0004244, Lj6g0026993, LjContig00049g0017622

Polyamine metabolism > polyamine degradation > FAD-dependent polyamine oxidase activities > polyamine oxidase (PAO5) (1):
Lj6g0009922

Identifier: 8.5.2
Parent bin: Polyamine metabolism > polyamine degradation
Child terms with annotated genes: Polyamine metabolism > polyamine degradation > FAD-dependent polyamine oxidase activities > cytosolic polyamine oxidase (PAO1) (1); Polyamine metabolism > polyamine degradation > FAD-dependent polyamine oxidase activities > peroxisomal polyamine oxidase (PAO2/3/4) (3); Polyamine metabolism > polyamine degradation > FAD-dependent polyamine oxidase activities > polyamine oxidase (PAO5) (1)
